A KEGG organism pathway
Organism: Enterococcus durans (Prokaryotes > Bacteria > Bacilli > Enterococcus)
The steps and any description are KEGG's general ones. This genome's genes are matched to them by orthology.
Only part of this genome's gene assignments is listed here.

Reactions:
* 15-cis-Phytoene => all-trans-Phytofluene. 15-cis-Phytoene + Acceptor <=> all-trans-Phytofluene + Reduced acceptor (R09692, EC 1.3.99.28, 1.3.99.29, 1.3.99.31). Catalysed by phytoene desaturase: LIU_01920.
* all-trans-Phytofluene => all-trans-zeta-Carotene. all-trans-Phytofluene + Acceptor <=> all-trans-zeta-Carotene + Reduced acceptor (R04787, EC 1.3.99.28, 1.3.99.29, 1.3.99.31). Catalysed by phytoene desaturase: LIU_01920.
* all-trans-zeta-Carotene => all-trans-Neurosporene. all-trans-zeta-Carotene + Reduced acceptor + Oxygen <=> all-trans-Neurosporene + 2 H2O + Acceptor (R04798, EC 1.3.99.26, 1.3.99.28, 1.3.99.31). Catalysed by phytoene desaturase: LIU_01920.
* all-trans-Neurosporene => Lycopene. all-trans-Neurosporene + Reduced acceptor + Oxygen <=> Lycopene + Acceptor + 2 H2O (R04800, EC 1.3.99.26, 1.3.99.31). Catalysed by phytoene desaturase: LIU_01920.
* trans,trans-Farnesyl diphosphate => Presqualene diphosphate. 2 trans,trans-Farnesyl diphosphate <=> Diphosphate + Presqualene diphosphate (R00702, EC 2.5.1.96). Catalysed by 4,4'-diapophytoene synthase: LIU_01925.
* Presqualene diphosphate => 4,4'-Diapophytoene. Presqualene diphosphate <=> 4,4'-Diapophytoene + Diphosphate (R09793, EC 2.5.1.96). Catalysed by 4,4'-diapophytoene synthase: LIU_01925.

This pathway is Carotenoid biosynthesis - Enterococcus durans.
KEGG pathway edu00906
Class: Metabolism > Metabolism of terpenoids and polyketides
